# Cell cycle organisation > cytokinesis > endoplasmic reticulum (ER) reorganisation > ER body formation factor (NAIP)

Organism: Eragrostis curvula
Source: MapMan bin assignment (PLAZA 5.0)

Genes assigned to this bin (5):
EJB05_05324, EJB05_16842, EJB05_35465, EJB05_39280, EJB05_39293

Identifier: 13.4.5.4
Parent bin: Cell cycle organisation > cytokinesis > endoplasmic reticulum (ER) reorganisation
